Organism: Corynebacterium glutamicum ATCC 13032, genome GCF_000011325.1 (Actinomycetota); 3 of 6 orthologous groups of one pathway present.

- PpsA, Phosphoenolpyruvate synthase/pyruvate phosphate dikinase (COG0574; EC 2.7.9.1;EC 2.7.9.2): CGL_RS02780 (WP_011013724.1, 633 aa), CGL_RS02785 (WP_011013725.1, 364 aa)
  pyruvate + phosphate + ATP = phosphoenolpyruvate + AMP + diphosphate + H(+); pyruvate + ATP + H2O = phosphoenolpyruvate + AMP + phosphate + 2 H(+)
- PckG, Phosphoenolpyruvate carboxykinase, GTP-dependent (COG1274; EC 4.1.1.32): CGL_RS14265 (WP_011015446.1, 610 aa)
  oxaloacetate + GTP = phosphoenolpyruvate + GDP + CO2
- SuhB, Archaeal fructose-1,6-bisphosphatase (COG0483; EC 3.1.3.11): CGL_RS03995 (WP_011013898.1, 260 aa), CGL_RS04000 (WP_011013899.1, 291 aa), CGL_RS09500 (WP_011014746.1, 280 aa), CGL_RS10395 (WP_003861968.1, 275 aa)
  beta-D-fructose 1,6-bisphosphate + H2O = beta-D-fructose 6-phosphate + phosphate
Not found in this genome: PckA (COG1866), Fbp (COG0158), FbpC (COG3855)

Pathway or system: Gluconeogenesis.
